Pathway: Benzoate degradation - Methanolobus mangrovi
KEGG pathway mmav00362
Organism: Methanolobus mangrovi (Prokaryotes > Archaea > Methanobacteriota > Methanolobus)
Genes are placed on KEGG's reference pathway by orthology. The organism may not use every step.
Class: Metabolism > Xenobiotics biodegradation and metabolism

Reactions:
  2-Carboxy-2,5-dihydro-5-oxofuran-2-acetate <=> 2-Oxo-2,3-dihydrofuran-5-acetate. 2-Carboxy-2,5-dihydro-5-oxofuran-2-acetate <=> 2-Oxo-2,3-dihydrofuran-5-acetate + CO2 (R03470, EC 4.1.1.44). Catalysed by 4-carboxymuconolactone decarboxylase: RE476_05895.
  Acetoacetyl-CoA => Acetyl-CoA. 2 Acetyl-CoA <=> CoA + Acetoacetyl-CoA (R00238, EC 2.3.1.9). Catalysed by acetyl-CoA C-acetyltransferase: RE476_09665.
